One subsystem of AGORA2 Lachnospiraceae nov ERR1022343, a genome-scale metabolic model of Lachnospiraceae nov ERR1022343, version 2.01: 5 reactions and 12 genes.
Reactions are grouped by the subsystem they have in other AGORA2 strains.

- 4-Amino-5-hydroxymethyl-2-methylpyrimidine + ATP => 4-Amino-2-methyl-5-phosphomethylpyrimidine + ADP + H+ in the cytoplasm. hydroxymethylpyrimidine kinase (ATP) (EC 2.7.1.49), encoded by ERR1022343.contigs.RAST.CDS.3117. MetaNetX MNXR2985.
- 4-Amino-2-methyl-5-phosphomethylpyrimidine + ATP => 2-Methyl-4-amino-5-hydroxymethylpyrimidine diphosphate + ADP in the cytoplasm. phosphomethylpyrimidine kinase (EC 2.7.4.7), encoded by ERR1022343.contigs.RAST.CDS.3117. MetaNetX MNXR69768.
- 2-Methyl-4-amino-5-hydroxymethylpyrimidine diphosphate + 4-Methyl-5-(2-phosphoethyl)-thiazole + H+ => Diphosphate + Thiamin monophosphate in the cytoplasm. thiamine-phosphate diphosphorylase (EC 2.5.1.3), encoded by ERR1022343.contigs.RAST.CDS.3116 or ERR1022343.contigs.RAST.CDS.3115. MetaNetX MNXR55960.
- ATP + L-cysteine + 1-deoxy-D-xylulose 5-phosphate + L-tyrosine => 4-Hydroxy-benzyl alcohol + 4-Methyl-5-(2-phosphoethyl)-thiazole + L-alanine + AMP + CO2 + H2O + H+ + Diphosphate in the cytoplasm. thiazole phosphate synthesis, encoded by (ERR1022343.contigs.RAST.CDS.2177 or ERR1022343.contigs.RAST.CDS.2305 or ERR1022343.contigs.RAST.CDS.731 or ERR1022343.contigs.RAST.CDS.858 or ERR1022343.contigs.RAST.CDS.822) and unknown gene and ERR1022343.contigs.RAST.CDS.3111 and unknown gene and ERR1022343.contigs.RAST.CDS.3113 and ERR1022343.contigs.RAST.CDS.3112. MetaNetX MNXR69971.
- ATP + Thiamin => AMP + H+ + Thiamine diphosphate in the cytoplasm. Thiamin Pyrophosphokinase (Ec 2.7.6.2), encoded by ERR1022343.contigs.RAST.CDS.2981. KEGG R00619; MetaNetX MNXR104886.

Subsystem: Thiamine metabolism